Gut microbiome atlas model msp_0452: Glycolysis / Gluconeogenesis
Organism: unclassified Clostridiales 5 (metagenomic species pangenome msp_0452)
22 reactions.
The model file names no subsystems; reactions are grouped by the subsystem or pathway that their identifiers have in BiGG, VMH, KEGG or MetaCyc, so a group may be only a fragment of its pathway.

1. GTP:oxaloacetate carboxy-lyase (transphosphorylating) (rxn00305), EC 4.1.1.32
   Oxaloacetate + GTP + H+ -> CO2 + GDP + Phosphoenolpyruvate  (cytosol)

2. ATP:pyruvate O2-phosphotransferase (rxn00148), EC 2.7.1.40
   ADP + Phosphoenolpyruvate -> ATP + Pyruvate  (cytosol)

3. pyruvate:thiamin diphosphate acetaldehydetransferase (rxn00011), EC 1.2.4.1, 2.2.1.6, 4.1.1.1
   Pyruvate + TPP + H+ -> CO2 + 2-Hydroxyethyl-ThPP  (cytosol)

4. 2-(alpha-Hydroxyethyl)thiamine diphosphate:lipoamide (rxn02342), EC 1.2.4.1
   Lipoamide + 2-Hydroxyethyl-ThPP -> TPP + S-Acetyldihydrolipoamide  (cytosol)

5. acetyl-CoA:enzyme N6-(dihydrolipoyl)lysine S-acetyltransferase (rxn01871), EC 2.3.1.12
   Acetyl-CoA + Dihydrolipoamide <-> CoA + S-Acetyldihydrolipoamide  (cytosol)

6. (S)-Lactate:NAD+ oxidoreductase (rxn00499), EC 1.1.1.27
   NADH + Pyruvate + H+ -> NAD + L-Lactate  (cytosol)

7. pyruvate:ferredoxin 2-oxidoreductase (CoA-acetylating) (rxn13974), EC 1.2.7.1
   CoA + Pyruvate + 2 Oxidizedferredoxin -> CO2 + Acetyl-CoA + 2 H+ + 2 Reducedferredoxin  (cytosol)

8. Acetate:CoA ligase (ADP-forming) (rxn00172), EC 6.2.1.13
   ATP + CoA + Acetate <-> ADP + Phosphate + Acetyl-CoA  (cytosol)

9. 2-Phospho-D-glycerate hydro-lyase (rxn00459), EC 4.2.1.11
   2-Phospho-D-glycerate <-> H2O + Phosphoenolpyruvate  (cytosol)

10. ITP:oxaloacetate carboxy-lyase (transphosphorylating) (rxn00519), EC 4.1.1.32
   Oxaloacetate + H+ + ITP -> CO2 + Phosphoenolpyruvate + IDP  (cytosol)

11. Ethanol:NADP+ oxidoreductase (rxn00536), EC 1.1.1.2, 1.1.1.71
   NADP + Ethanol <-> NADPH + H+ + Acetaldehyde  (cytosol)

12. Acetaldehyde:NAD+ oxidoreductase (rxn00506), EC 1.2.1.3, 1.2.1.5
   H2O + NAD + Acetaldehyde -> NADH + Acetate + 2 H+  (cytosol)

13. Ethanol:NAD+ oxidoreductase (rxn00543), EC 1.1.1.1, 1.1.1.71
   NAD + Ethanol <-> NADH + H+ + Acetaldehyde  (cytosol)

14. alpha-D-Glucose 1-phosphate 1,6-phosphomutase (rxn00704), EC 5.4.2.2, 5.4.2.5
   Glucose-1-phosphate <-> D-glucose-6-phosphate  (cytosol)

15. alpha-D-Glucose 6-phosphate ketol-isomerase (rxn01977), EC 5.1.3.15, 5.3.1.9
   D-glucose-6-phosphate <-> beta-D-Glucose 6-phosphate  (cytosol)

16. beta-D-Glucose 6-phosphate ketol-isomerase (rxn02380), EC 5.3.1.9
   beta-D-Glucose 6-phosphate <-> D-fructose-6-phosphate  (cytosol)

17. D-Glyceraldehyde-3-phosphate ketol-isomerase (rxn00747), EC 5.3.1.1
   Glyceraldehyde3-phosphate <-> Glycerone-phosphate  (cytosol)

18. D-Glyceraldehyde-3-phosphate:NAD+ oxidoreductase(phosphorylating) (rxn00781), EC 1.2.1.12, 1.2.1.13, 1.2.1.59
   NAD + Phosphate + Glyceraldehyde3-phosphate <-> NADH + 1,3-Bisphospho-D-glycerate  (cytosol)

19. ATP:3-phospho-D-glycerate 1-phosphotransferase (rxn01100), EC 2.7.2.3
   ADP + 1,3-Bisphospho-D-glycerate -> ATP + H+ + 3-Phosphoglycerate  (cytosol)

20. 2-Phospho-D-glycerate 2,3-phosphomutase (rxn01106), EC 5.4.2.1, 5.4.2.4
   2-Phospho-D-glycerate <-> 3-Phosphoglycerate  (cytosol)

21. alpha-D-Glucose 1-epimerase (rxn01171), EC 5.1.3.3
   D-Glucose <-> beta-D-Glucose  (cytosol)

22. ATP:D-glucose 6-phosphotransferase (rxn01169), EC 2.7.1.1, 2.7.1.2
   ATP + beta-D-Glucose -> ADP + beta-D-Glucose 6-phosphate  (cytosol)